A KEGG organism pathway
Organism: Escherichia ruysiae (Prokaryotes > Bacteria > Enterobacteria > Escherichia)
Projected from a reference pathway through KEGG orthologs, so not all of it need apply to this organism.

[Genes]
* ppiA (OSH18_10975): peptidylprolyl isomerase A [K03767; EC 5.2.1.8]

This pathway is Viral life cycle - HIV-1 - Escherichia ruysiae.
KEGG pathway eruy03250
Class: Genetic Information Processing > Information processing in viruses
